TRNA-queuosine biosynthesis in Oceanicoccus sagamiensis

Class: tRNA modification. Proteins placed by automatic annotation (unreviewed entries).

Member: preQ1 synthase (EC 1.7.1.13). Genes: queF (BST96_18330, A0A1X9NCX2)
  7-aminomethyl-7-carbaguanine + 2 NADP(+) = 7-cyano-7-carbaguanine + 2 NADPH + 3 H(+) [RHEA:13409]
Member: tRNA-guanosine(34) preQ1 transglycosylase (EC 2.4.2.29). Genes: tgt (BST96_19315, A0A1X9NET6)
  7-aminomethyl-7-carbaguanine + guanosine(34) in tRNA = 7-aminomethyl-7-carbaguanosine(34) in tRNA + guanine [RHEA:24104]
Member: S-adenosylmethionine:tRNA ribosyltransferase-isomerase (EC 2.4.99.17). Genes: queA (BST96_19320, A0A1X9NMP3)
  7-aminomethyl-7-carbaguanosine(34) in tRNA + S-adenosyl-L-methionine = epoxyqueuosine(34) in tRNA + adenine + L-methionine + 2 H(+) [RHEA:32155]
Member: epoxyqueuosine reductase (EC 1.17.99.6). Genes: queG (BST96_09610, A0A1X9NHH2)
  epoxyqueuosine(34) in tRNA + AH2 = queuosine(34) in tRNA + A + H2O [RHEA:32159]
